# Protein modification > phosphorylation > protein serine/threonine phosphatase superfamily > PPP Fe-Zn-dependent phosphatase families > PPKL-class phosphatase (BSU/BSL)

Organism: Glycine max
Source: MapMan bin assignment (MapMan store resource 533)

Genes assigned to this bin (6):
LOC100776048, glyma.u010500, LOC100805538, LOC100788485, LOC100809465, LOC100790406

Identifier: 18.4.25.1.7
Parent bin: Protein modification > phosphorylation > protein serine/threonine phosphatase superfamily > PPP Fe-Zn-dependent phosphatase families
